Galr3
Organism: Rattus norvegicus (translated from human by orthology)
Identifier: A0A140TAA9

Regulation collected from pathway and interaction resources:
1. Galp (Galanin-like peptide) activates Galr3 [CellChatDB, CellPhoneDB, CellTalkDB, Fantom5, Guide2Pharma, HPMR, Ramilowski2015, Wang, connectomeDB2020, iTALK, scConnect; PMID 983212115944009, 23233848, 9832121, 15944009, 159]
2. Gal (Galanin peptides) activates Galr3 [CellChatDB, CellPhoneDB, CellTalkDB, Fantom5, Guide2Pharma, HPMR, Ramilowski2015, STRING, Wang, connectomeDB2020, iTALK, scConnect; PMID 9722565, 9832121, 9880084]
3. SPX (Spexin) activates Galr3 [Guide2Pharma, ICELLNET, SIGNOR, connectomeDB2020; PMID 24517231, 30305242]